Organism: Pluralibacter gergoviae. Proteins placed by automatic annotation (unreviewed entries).

Sub-pathway: precorrin-2 from uroporphyrinogen III
Step 1 of 1: uroporphyrinogen-III C-methyltransferase (EC 2.1.1.107); precorrin-2 dehydrogenase (EC 1.3.1.76); sirohydrochlorin ferrochelatase (EC 4.99.1.4). Genes: cysG (ABW06_04990, A0A0J5L9R4)
  uroporphyrinogen III + 2 S-adenosyl-L-methionine = precorrin-2 + 2 S-adenosyl-L-homocysteine + H(+) [RHEA:32459]
  precorrin-2 + NAD(+) = sirohydrochlorin + NADH + 2 H(+) [RHEA:15613]
  siroheme + 2 H(+) = sirohydrochlorin + Fe(2+) [RHEA:24360]
Step 1 of 1: uroporphyrinogen-III C-methyltransferase (EC 2.1.1.107); sirohydrochlorin ferrochelatase (EC 4.99.1.4); precorrin-2 dehydrogenase (EC 1.3.1.76). Genes: cysG (ABW06_18095, A0A0J5KX11)
  uroporphyrinogen III + 2 S-adenosyl-L-methionine = precorrin-2 + 2 S-adenosyl-L-homocysteine + H(+) [RHEA:32459]
  siroheme + 2 H(+) = sirohydrochlorin + Fe(2+) [RHEA:24360]
  precorrin-2 + NAD(+) = sirohydrochlorin + NADH + 2 H(+) [RHEA:15613]

Not placed at a step:
Other members. Genes: ABW06_05905 (A0A0J5L9G0)

Pathway: siroheme biosynthesis (porphyrin-containing compound metabolism) in Pluralibacter gergoviae.
